RNA biosynthesis > transcriptional regulation > transcription factor (GRAS)
Spirodela polyrhiza, MapMan bin assignment (PLAZA 5.0)

Identifier: 15.5.12
Parent bin: RNA biosynthesis > transcriptional regulation

Genes assigned to this bin (20):
- Spipo0G0120000
- Spipo0G0167100
- Spipo12G0025200
- Spipo15G0027800
- Spipo16G0012200
- Spipo1G0080100
- Spipo1G0098300
- Spipo23G0015500
- Spipo24G0005700
- Spipo2G0076300
- Spipo2G0099200
- Spipo2G0100900
- Spipo2G0104400
- Spipo3G0011100
- Spipo4G0094800
- Spipo6G0006100
- Spipo6G0072300
- Spipo7G0010400
- Spipo8G0021400
- Spipo9G0019700
